A KEGG organism pathway
Organism: Pollicipes pollicipes (gooseneck barnacle) (Eukaryotes > Animals > other Arthropods > Crustaceans)
The steps and any description are KEGG's general ones. This genome's genes are matched to them by orthology.

## Reaction sequence 1
(1) Dolichyl phosphate => N-Acetyl-D-glucosaminyldiphosphodolichol. UDP-N-acetyl-alpha-D-glucosamine + Dolichyl phosphate <=> UMP + N-Acetyl-D-glucosaminyldiphosphodolichol (R05969, EC 2.7.8.15). Catalysed by UDP-N-acetylglucosamine--dolichyl-phosphate N-acetylglucosaminephosphotransferase: Alg7 (119105705).
(2) N-Acetyl-D-glucosaminyldiphosphodolichol => N,N'-Chitobiosyldiphosphodolichol. UDP-N-acetyl-D-glucosamine + N-Acetyl-D-glucosaminyldiphosphodolichol <=> UDP + N,N'-Chitobiosyldiphosphodolichol (R05970, EC 2.4.1.141). Catalysed by beta-1,4-N-acetylglucosaminyltransferase: Alg13 (119110636); beta-1,4-N-acetylglucosaminyltransferase: Alg14 (119099100).
(3) N,N'-Chitobiosyldiphosphodolichol => (GlcNAc)2 (Man)1 (PP-Dol)1. GDP-D-mannose + N,N'-Chitobiosyldiphosphodolichol <=> GDP + G00003 (R05972, EC 2.4.1.142). Catalysed by beta-1,4-mannosyltransferase: Alg1 (119096045).
(4) (GlcNAc)2 (Man)1 (PP-Dol)1 => (GlcNAc)2 (Man)2 (PP-Dol)1. GDP-D-mannose + G00003 <=> GDP + G00004 (R05973, EC 2.4.1.132). Catalysed by alpha-1,3/alpha-1,6-mannosyltransferase: 119112315, 119112450.
(5) (GlcNAc)2 (Man)2 (PP-Dol)1 => (GlcNAc)2 (Man)3 (PP-Dol)1. GDP-D-mannose + G00004 <=> GDP + G00005 (R06238, EC 2.4.1.257). Catalysed by alpha-1,3/alpha-1,6-mannosyltransferase: 119112315, 119112450.
(6) (GlcNAc)2 (Man)3 (PP-Dol)1 => (GlcNAc)2 (Man)4 (PP-Dol)1. G00005 + GDP-D-mannose <=> G10526 + GDP (R06127, EC 2.4.1.131). Catalysed by alpha-1,2-mannosyltransferase: 119092205, Alg11 (119107650).
(7) (GlcNAc)2 (Man)4 (PP-Dol)1 => (GlcNAc)2 (Man)5 (PP-Dol)1. G10526 + GDP-D-mannose <=> G00006 + GDP (R06128, EC 2.4.1.131). Catalysed by alpha-1,2-mannosyltransferase: 119092205, Alg11.
(8) (GlcNAc)2 (Man)5 (PP-Dol)1 => (GlcNAc)2 (Man)6 (PP-Dol)1. Dolichyl phosphate D-mannose + G00006 <=> Dolichyl phosphate + G10595 (R06258, EC 2.4.1.258). Catalysed by alpha-1,3-mannosyltransferase: 119098936, 119106953.
(9) (GlcNAc)2 (Man)6 (PP-Dol)1 => (GlcNAc)2 (Man)7 (PP-Dol)1. Dolichyl phosphate D-mannose + G10595 <=> Dolichyl phosphate + G10596 (R06259, EC 2.4.1.259). Catalysed by alpha-1,2-mannosyltransferase: 119089714.
(10) (GlcNAc)2 (Man)7 (PP-Dol)1 => (GlcNAc)2 (Man)8 (PP-Dol)1. Dolichyl phosphate D-mannose + G10596 <=> Dolichyl phosphate + G10597 (R06260, EC 2.4.1.260). Catalysed by alpha-1,6-mannosyltransferase: 119093282.
(11) (GlcNAc)2 (Man)8 (PP-Dol)1 => (GlcNAc)2 (Man)9 (PP-Dol)1. Dolichyl phosphate D-mannose + G10597 <=> Dolichyl phosphate + G00007 (R06261, EC 2.4.1.261). Catalysed by alpha-1,2-mannosyltransferase: 119089714.
(12) From the substrate of step 1: Dolichyl phosphate => Dolichyl beta-D-glucosyl phosphate. UDP-glucose + Dolichyl phosphate <=> UDP + Dolichyl beta-D-glucosyl phosphate (R01005, EC 2.4.1.117). Catalysed by dolichyl-phosphate beta-glucosyltransferase: wol (119091299).
(13) Dolichyl beta-D-glucosyl phosphate + (GlcNAc)2 (Man)9 (PP-Dol)1 => (Glc)1 (GlcNAc)2 (Man)9 (PP-Dol)1. Dolichyl D-glucosyl phosphate + G00007 <=> Dolichyl phosphate + G10598 (R06262, EC 2.4.1.267). Catalysed by alpha-1,3-glucosyltransferase: 119091745, 119092664.
(14) (Glc)1 (GlcNAc)2 (Man)9 (PP-Dol)1 => (Glc)2 (GlcNAc)2 (Man)9 (PP-Dol)1. Dolichyl D-glucosyl phosphate + G10598 <=> Dolichyl phosphate + G10599 (R06263, EC 2.4.1.265). Catalysed by alpha-1,3-glucosyltransferase: 119091319, 119092548.
(15) (Glc)2 (GlcNAc)2 (Man)9 (PP-Dol)1 => (Glc)3 (GlcNAc)2 (Man)9 (PP-Dol)1. Dolichyl D-glucosyl phosphate + G10599 <=> Dolichyl phosphate + G00008 (R06264, EC 2.4.1.256). Catalysed by alpha-1,2-glucosyltransferase: 119089901, 119090622.

## Reaction sequence 2
(1) (Glc)3 (GlcNAc)2 (Man)9 (Asn)1 => (Glc)2 (GlcNAc)2 (Man)9 (Asn)1. H2O + G00009 <=> beta-D-Glucose + G00171 (R05979, EC 3.2.1.106). Catalysed by mannosyl-oligosaccharide glucosidase: 119099213.
(2) (Glc)2 (GlcNAc)2 (Man)9 (Asn)1 => (Glc)1 (GlcNAc)2 (Man)9 (Asn)1. H2O + G00171 <=> D-Glucose + G00010 (R05980, EC 3.2.1.207). Catalysed by mannosyl-oligosaccharide alpha-1,3-glucosidase: GCS2alpha (119104246).
(3) (Glc)1 (GlcNAc)2 (Man)9 (Asn)1 => (GlcNAc)2 (Man)9 (Asn)1. H2O + G00010 <=> D-Glucose + G00011 (R05981, EC 3.2.1.207). Catalysed by mannosyl-oligosaccharide alpha-1,3-glucosidase: GCS2alpha.
(4) (GlcNAc)2 (Man)9 (Asn)1 => (GlcNAc)2 (Man)8 (Asn)1. H2O + G00011 <=> D-Mannose + G10694 (R06722, EC 3.2.1.209). Catalysed by endoplasmic reticulum Man9GlcNAc2 1,2-alpha-mannosidase: 119100862, 119101518.
(5) (GlcNAc)2 (Man)8 (Asn)1 => (GlcNAc)2 (Man)5 (Asn)1. G10694 + 3 H2O <=> G00012 + 3 D-Mannose (R12479, EC 3.2.1.113). Catalysed by mannosyl-oligosaccharide alpha-1,2-mannosidase: 119099829, 119101011, 119102559.

## Further reactions
- (GlcNAc)3 (Man)5 (Asn)1 => (GlcNAc)3 (Man)3 (Asn)1. G00013 + 2 H2O <=> G00014 + 2 alpha-D-Mannose (R05984, EC 3.2.1.114). Catalysed by alpha-mannosidase II: 119095240, 119095241.
- (GlcNAc)3 (Man)3 (Asn)1 => (GlcNAc)4 (Man)3 (Asn)1. UDP-N-acetyl-D-glucosamine + G00014 <=> UDP + G00015 (R05985, EC 2.4.1.143). Catalysed by alpha-1,6-mannosyl-glycoprotein beta-1,2-N-acetylglucosaminyltransferase: Mgat2 (119089648).
- (GlcNAc)4 (Man)3 (Asn)1 => (GlcNAc)5 (Man)3 (Asn)1. UDP-N-acetyl-D-glucosamine + G00015 <=> UDP + G00020 (R05987, EC 2.4.1.145). Catalysed by alpha-1,3-mannosylglycoprotein beta-1,4-N-acetylglucosaminyltransferase A/B: 119097118, 119097169.
- (GlcNAc)6 (Man)3 (Asn)1 => (GlcNAc)7 (Man)3 (Asn)1. UDP-N-acetyl-D-glucosamine + G00021 <=> UDP + G00022 (R05992, EC 2.4.1.201). Catalysed by alpha-1,3-mannosylglycoprotein beta-1,4-N-acetylglucosaminyltransferase C: 119098206.
- (Glc)3 (GlcNAc)2 (Man)9 (PP-Dol)1 + Protein asparagine => Dolichyl diphosphate + (Glc)3 (GlcNAc)2 (Man)9 (Asn)1. Protein asparagine + G00008 <=> Dolichyl diphosphate + G00009 (R05976, EC 2.4.99.18). Catalysed by dolichyl-diphosphooligosaccharide---protein glycosyltransferase: 119089533, 119089611, 119093333, 119093409; dolichyl-diphosphooligosaccharide---protein glycosyltransferase subunit 1 (ribophorin I): 119089697; dolichyl-diphosphooligosaccharide---protein glycosyltransferase subunit 2 (ribophorin II): OstDelta (119102417); dolichyl-diphosphooligosaccharide--protein glycosyltransferase subunit KCP2: 119095639.
- GDP-mannose + Dolichyl phosphate => Dolichyl phosphate D-mannose. GDP-mannose + Dolichyl phosphate <=> GDP + Dolichyl phosphate D-mannose (R01009, EC 2.4.1.83). Catalysed by dolichol-phosphate mannosyltransferase: 119109560, 119109579.
- (GlcNAc)2 (Man)5 (Asn)1 => (GlcNAc)3 (Man)5 (Asn)1. UDP-N-acetyl-D-glucosamine + G00012 <=> UDP + G00013 (R05983, EC 2.4.1.101). Catalysed by alpha-1,3-mannosyl-glycoprotein beta-1,2-N-acetylglucosaminyltransferase: Mgat1 (119109633).
- Dolichyl diphosphate => Dolichyl phosphate. Dolichyl diphosphate + H2O <=> Dolichyl phosphate + Orthophosphate (R01004, EC 3.6.1.43). Catalysed by dolichyldiphosphatase: 119102248, 119103478, 119103487.
- Polyprenol => Dolichol. Dolichol + NADP+ <=> Polyprenol + NADPH + H+ (R12299, EC 1.3.1.94). Catalysed by 3-oxo-5-alpha-steroid 4-dehydrogenase 3 / polyprenol reductase: 119091273.
- Polyprenol => ditrans,polycis-Polyprenal. Polyprenol + NAD+ <=> ditrans,polycis-Polyprenal + NADH + H+ (R13402, EC 1.1.1.441). Catalysed by polyprenol dehydrogenase [NAD(P)H]: 119107511.
- ditrans,polycis-Polyprenal => Dolichal. Dolichal + NADP+ <=> ditrans,polycis-Polyprenal + NADPH + H+ (R13444, EC 1.3.1.94). Catalysed by 3-oxo-5-alpha-steroid 4-dehydrogenase 3 / polyprenol reductase: 119091273.
- Dolichal => Dolichol. Dolichol + NADP+ <=> Dolichal + NADPH + H+ (R13403, EC 1.1.1.441). Catalysed by polyprenol dehydrogenase [NAD(P)H]: 119107511.

## Interactions and regulation (reference wiring, genes placed by orthology)
- Key: -> activation, -| inhibition, => induced expression, =| repressed expression, --- binding, -+- dissociation, ..> indirect effect, -/- lost interaction, ... state change.
- 119100862 [MAN1B]/119101518 [MAN1B] is linked to 119099829 [MAN1A_C]/119101011 [MAN1A_C]/119102559 [MAN1A_C] (relation type not given)
- 119099829 [MAN1A_C]/119101011 [MAN1A_C]/119102559 [MAN1A_C] is linked to Mgat1 (relation type not given)

The pathway described above: N-Glycan biosynthesis - Pollicipes pollicipes (gooseneck barnacle)
KEGG pathway ppoi00510
Class: Metabolism > Glycan biosynthesis and metabolism

## Modules complete in this genome
- N-glycan precursor biosynthesis (M00055)
- N-glycan precursor trimming (M00073)
